A KEGG organism pathway
Organism: Capsicum annuum (peppers) (Eukaryotes > Plants > Eudicots > Nightshade family)
Genes are placed on KEGG's reference pathway by orthology. The organism may not use every step.

[Genes]
- 107859401: endonuclease MutS2 isoform X1 [K07456]
- 107845741: single-stranded DNA-binding protein, mitochondrial [K03111]
- 107855694: DNA mismatch repair protein PMS1 isoform X1 [K10858]
- 107855723: DNA mismatch repair protein MLH1 [K08734]
- 107877977: DNA mismatch repair protein MSH7 isoform X1 [K08737]
- 124888260: DNA mismatch repair protein MSH6 [K08737]
- 107855430: DNA mismatch repair protein MSH2 [K08735]
- 107863304: DNA mismatch repair protein MSH3 [K08736]
- 107859776: DNA mismatch repair protein MLH3 isoform X1 [K08739]
- 107877557: replication factor C subunit 1 isoform X1 [K10754]
- 107867805: replication factor C subunit 2 isoform X1 [K10755]
- 107865808: replication factor C subunit 2 [K10755]
- 107860028: uncharacterized protein LOC107860028 [K10756]
- 107843802: replication factor C subunit 3 isoform X2 [K10756]
- 107844065: replication factor C subunit 3 isoform X1 [K10756]
- 107873010: replication factor C subunit 3 isoform X1 [K10756]
- 107875498: proliferating cell nuclear antigen [K04802]
- 107859166: exonuclease 1 isoform X1 [K10746; EC 3.1.-.-]
- 107865888: exonuclease 1 isoform X1 [K10746; EC 3.1.-.-]
- 107870522: replication protein A 70 kDa DNA-binding subunit A [K07466]
- 107870731: replication protein A 70 kDa DNA-binding subunit A [K07466]
- 107862312: replication protein A 70 kDa DNA-binding subunit B [K07466]
- 107855891: replication protein A 32 kDa subunit A isoform X1 [K10739]
- 107854585: replication protein A 32 kDa subunit B [K10739]
- 107845136: replication protein A 14 kDa subunit B [K10740]
- 107842274: replication protein A 14 kDa subunit B [K10740]
- 107843734: DNA polymerase delta catalytic subunit [K02327; EC 2.7.7.7]
- 107872166: DNA polymerase delta small subunit isoform X1 [K02328]
- 107845729: nucleolin 1 isoform X1 [K03504]
- 107870635: uncharacterized protein LOC107870635 [K03505]
- 107873211: uncharacterized protein LOC107873211 [K03505]
- 107847775: DNA ligase 1 [K10747; EC 6.5.1.1, 6.5.1.6, 6.5.1.7]

The pathway described above: Mismatch repair - Capsicum annuum (peppers)
KEGG pathway cann03430
Class: Genetic Information Processing > Replication and repair
